Organism: Medicago truncatula

Inferred computationally, by protein orthology, from the curated rice pathway; names of forms and residue numbers follow that pathway's proteins.

Steps (the source gives no order; links and order are inferred where one step's product is used by another):

1. (1->4)-beta-D-glucan + UDP-xyl -> GXGG xyloglucan + UDP
Inputs: (1->4)-beta-D-glucan + UDP-Xyl
Outputs: GXGG xyloglucan + UDP
Location: Golgi lumen
Where:
  UDP-Xyl = UDP-alpha-D-xylose(2-)
  GXGG xyloglucan = GXGG xylogulcan
Followed by: step 2

2. UDP-xyl + GXGG xyloglucan -> XXXG xyloglucan + UDP
Inputs: 2 UDP-Xyl + GXGG xyloglucan
Outputs: XXXG xyloglucan + 2 H+ + 2 UDP
Location: Golgi lumen
Enzyme or catalyst: Xyloglucan Xylosyl transferase, xyloglucan 6-xylosyltransferase activity (EC 2.4.2.39)
Where:
  XXXG xyloglucan = XXXG xylogulcan
  Xyloglucan Xylosyl transferase = any of LOC11430993, Homologues of Xyloglucan Xylosyl transferase (LOC_Os12g05380)
  Homologues of Xyloglucan Xylosyl transferase (LOC_Os12g05380) = any of LOC25493840, LOC25488811
Followed by: step 3

3. XXXG xyloglucan + UDP-Gal -> XXLG xyloglucan + UDP
Inputs: XXXG xyloglucan + UDP-Gal
Outputs: XXLG xyloglucan + UDP
Location: Golgi lumen
Enzyme or catalyst: Homologues of Xyloglucan galactosyl transferase (LOC_Os03g05110), hexosyltransferase activity (EC 2.4.1)
Where:
  UDP-Gal = UDP-alpha-D-galactose(2-)
  XXLG xyloglucan = XXLG xylogulcan
  Homologues of Xyloglucan galactosyl transferase (LOC_Os03g05110) = any of LOC11428219, LOC25484199

4. XLLG xyloglucan + GDP-fuc -> XLFG xyloglucan + GDP
Inputs: XLLG xyloglucan + GDP-Fuc
Outputs: XLFG xyloglucan + GDP + H+
Location: Golgi lumen
Enzyme or catalyst: alpha-1,2-fucosyltransferase, 3-galactosyl-N-acetylglucosaminide 4-alpha-L-fucosyltransferase activity (EC 2.4.1.65)
Where:
  XLLG xyloglucan = XLLG xylogulcan
  GDP-Fuc = GDP-beta-L-fucose(2-)
  XLFG xyloglucan = XLFG xylogulcan
  alpha-1,2-fucosyltransferase = any of Homologues of alpha-1,2-fucosyltransferase (LOC_Os02g52640), Homologues of Xyloglucan galactosyl transferase (LOC_Os03g05110)
  Homologues of alpha-1,2-fucosyltransferase (LOC_Os02g52640) = any of LOC25502234, LOC25488823, LOC25493828, gene5262, gene8055, LOC11418689

Genes (11): LOC11418689, LOC11428219, LOC11430993, LOC25484199, LOC25488811, LOC25488823, LOC25493828, LOC25493840, LOC25502234, gene5262, gene8055

Pathway: Xyloglucan biosynthesis
Plant Reactome R-MTR-5655101; GO: xyloglucan biosynthetic process (GO:0009969)

Parent pathway: Carbohydrate metabolism